Glycerophospholipid metabolism in Solibacillus isronensis B3W22

Class: Membrane lipid metabolism. Proteins placed by automatic annotation (unreviewed entries).

Member: glycerol-3-phosphate dehydrogenase [NAD(P)(+)] (EC 1.1.1.94); glycerol-3-phosphate dehydrogenase (NAD(+)) (EC 1.1.1.8). Genes: gpsA (B857_01265, K1L5Y5)
  sn-glycerol 3-phosphate + NAD(+) = dihydroxyacetone phosphate + NADH + H(+) [RHEA:11092]
  sn-glycerol 3-phosphate + NADP(+) = dihydroxyacetone phosphate + NADPH + H(+) [RHEA:11096]
Member: heptaprenylglyceryl phosphate synthase (EC 2.5.1.n9). Genes: pcrB (B857_03722, K1KH76)
  sn-glycerol 1-phosphate + all-trans-heptaprenyl diphosphate = 3-heptaprenyl-sn-glycero-1-phosphate + diphosphate [RHEA:33495]
